Protein glycosylation in Mycobacterium triviale

Class: Protein modification. Proteins placed by automatic annotation (unreviewed entries).

Other members. Genes: AWC30_07855 (A0A1X2EMQ0)
